AGORA2 Lachnospiraceae nov ERR2221389: Purine catabolism
Organism: Lachnospiraceae nov ERR2221389
12 reactions and 19 genes.
Reactions are grouped by the subsystem they have in other AGORA2 strains.

reaction | equation | compartment | EC | gene rule | PMID
5AIZCDC: 5aizc decarboxylase | 5-amino-1-(5-phospho-D-ribosyl)imidazole-4-carboxylate + H+ → 5-amino-1-(5-phospho-D-ribosyl)imidazole + CO2 | cytoplasm | 4.1.1.21 | (ERR2221389.contigs.RAST.CDS.3895 and unknown gene) or ERR2221389.contigs.RAST.CDS.3895 | -
ADA: Adenosine Deaminase | Adenosine + H2O + H+ → Inosine + Ammonium | cytoplasm | 3.5.4.4 | ERR2221389.contigs.RAST.CDS.1458 or ERR2221389.contigs.RAST.CDS.2699 | -
PUNP5: Purine-Nucleoside Phosphorylase (Inosine) | Inosine + phosphate ⇌ Hypoxanthine + alpha-D-Ribose 1-phosphate | cytoplasm | 2.4.2.1, 2.4.2.15 | ERR2221389.contigs.RAST.CDS.5962 or ERR2221389.contigs.RAST.CDS.631 | -
PUNP6: Purine-Nucleoside Phosphorylase (Deoxyinosine) | Deoxyinosine + phosphate ⇌ 2-Deoxy-D-ribose 1-phosphate + Hypoxanthine | cytoplasm | 2.4.2.1, 2.4.2.4 | ERR2221389.contigs.RAST.CDS.5962 or ERR2221389.contigs.RAST.CDS.631 | -
PUNP2: Purine-Nucleoside Phosphorylase (Deoxyadenosine) | 2-deoxyadenosine + phosphate ⇌ 2-Deoxy-D-ribose 1-phosphate + Adenine | cytoplasm | 2.4.2.1 | ERR2221389.contigs.RAST.CDS.631 or ERR2221389.contigs.RAST.CDS.5962 | -
PUNP4: Purine-Nucleoside Phosphorylase (Deoxyguanosine) | Deoxyguanosine + phosphate ⇌ 2-Deoxy-D-ribose 1-phosphate + Guanine | cytoplasm | 2.4.2.1, 2.4.2.4 | ERR2221389.contigs.RAST.CDS.631 or ERR2221389.contigs.RAST.CDS.5962 | -
GUAD: Guanine Deaminase | Guanine + H2O + H+ → Ammonium + Xanthine | cytoplasm | 3.5.4.3 | ERR2221389.contigs.RAST.CDS.2311 or ERR2221389.contigs.RAST.CDS.2027 | -
XPPT: xanthine phosphoribosyltransferase | 5-Phospho-alpha-D-ribose 1-diphosphate + Xanthine → Diphosphate + Xanthosine 5-phosphate | cytoplasm | 2.4.2.22, 2.4.2.8 | ERR2221389.contigs.RAST.CDS.3368 or ERR2221389.contigs.RAST.CDS.1827 | -
r0502: Xanthine:NAD+ Oxidoreductase | H2O + NAD+ + Xanthine → H+ + NADH + Urate | cytoplasm | 1.17.1.4 | (ERR2221389.contigs.RAST.CDS.1804 or ERR2221389.contigs.RAST.CDS.2329) and (ERR2221389.contigs.RAST.CDS.2330 or ERR2221389.contigs.RAST.CDS.1805 or ERR2221389.contigs.RAST.CDS.3502) and (ERR2221389.contigs.RAST.CDS.3502 or ERR2221389.contigs.RAST.CDS.2328) | -
PUNP3: Purine-Nucleoside Phosphorylase (Guanosine) | Guanosine + phosphate ⇌ Guanine + alpha-D-Ribose 1-phosphate | cytoplasm | 2.4.2.1, 2.4.2.15 | ERR2221389.contigs.RAST.CDS.631 or ERR2221389.contigs.RAST.CDS.5962 | -
ADNUC: adenosine hydrolase | Adenosine + H2O → Adenine + D-ribose | cytoplasm | 3.2.2.8 | ERR2221389.contigs.RAST.CDS.5180 or ERR2221389.contigs.RAST.CDS.5790 or ERR2221389.contigs.RAST.CDS.2378 | -
NTD11: 5-Nucleotidase (IMP) | H2O + IMP → Inosine + phosphate | cytoplasm | 3.1.3.5, 3.1.3.99 | ERR2221389.contigs.RAST.CDS.2612 | -

Genes: ERR2221389.contigs.RAST.CDS.3895, ERR2221389.contigs.RAST.CDS.1458, ERR2221389.contigs.RAST.CDS.2699, ERR2221389.contigs.RAST.CDS.5180, ERR2221389.contigs.RAST.CDS.5790, ERR2221389.contigs.RAST.CDS.2378, ERR2221389.contigs.RAST.CDS.2311, ERR2221389.contigs.RAST.CDS.2027, ERR2221389.contigs.RAST.CDS.2612, ERR2221389.contigs.RAST.CDS.631, ERR2221389.contigs.RAST.CDS.5962, ERR2221389.contigs.RAST.CDS.3368, ERR2221389.contigs.RAST.CDS.1827, ERR2221389.contigs.RAST.CDS.1804, ERR2221389.contigs.RAST.CDS.2329, ERR2221389.contigs.RAST.CDS.2330, ERR2221389.contigs.RAST.CDS.1805, ERR2221389.contigs.RAST.CDS.3502, ERR2221389.contigs.RAST.CDS.2328